# Protein homeostasis > proteolysis > metallopeptidase activities > aminopeptidase activities

Organism: Lotus japonicus
Source: MapMan bin assignment (PLAZA 5.0)

Protein homeostasis > proteolysis > metallopeptidase activities > aminopeptidase activities > M24-class methionyl aminopeptidase (MAP1) (3):
- Lj2g0016827
- Lj2g0027897
- Lj3g0013625

Protein homeostasis > proteolysis > metallopeptidase activities > aminopeptidase activities > M24-class methionyl aminopeptidase (MAP2) (1):
Lj6g0020499

Protein homeostasis > proteolysis > metallopeptidase activities > aminopeptidase activities > M17-class leucyl aminopeptidase (LAP) (2):
Lj4g0004774, Lj6g0000637

Protein homeostasis > proteolysis > metallopeptidase activities > aminopeptidase activities > M18-class aspartyl aminopeptidase (DAP) (2):
Lj1g0021442, Lj5g0020912

Protein homeostasis > proteolysis > metallopeptidase activities > aminopeptidase activities > M1-class neutral/aromatic-hydroxyl amino acid aminopeptidase (5):
- Lj1g0006537
- Lj3g0008560
- Lj4g0006056
- Lj5g0008233
- Lj5g0021606

Protein homeostasis > proteolysis > metallopeptidase activities > aminopeptidase activities > M20-class IAA-amino acid hydrolase (7):
Lj1g0004712, Lj1g0019146, Lj2g0022862, Lj3g0009661, Lj3g0016196, Lj3g0017643, Lj3g0021345

Identifier: 19.4.5.6
Parent bin: Protein homeostasis > proteolysis > metallopeptidase activities
Child terms with annotated genes: Protein homeostasis > proteolysis > metallopeptidase activities > aminopeptidase activities > M24-class methionyl aminopeptidase (MAP1) (3); Protein homeostasis > proteolysis > metallopeptidase activities > aminopeptidase activities > M24-class methionyl aminopeptidase (MAP2) (1); Protein homeostasis > proteolysis > metallopeptidase activities > aminopeptidase activities > M17-class leucyl aminopeptidase (LAP) (2); Protein homeostasis > proteolysis > metallopeptidase activities > aminopeptidase activities > M18-class aspartyl aminopeptidase (DAP) (2); Protein homeostasis > proteolysis > metallopeptidase activities > aminopeptidase activities > M1-class neutral/aromatic-hydroxyl amino acid aminopeptidase (5); Protein homeostasis > proteolysis > metallopeptidase activities > aminopeptidase activities > M20-class IAA-amino acid hydrolase (7)
